Organism: Chenopodium quinoa
Source: MapMan bin assignment (PLAZA 5.0)

Genes assigned to this bin (4):
- LOC110682431 (60S ribosomal protein L26-1)
- LOC110699331 (60S ribosomal protein L26-2-like)
- LOC110717063 (60S ribosomal protein L26-1)
- AUR62012303

MapMan bin: Protein biosynthesis > ribosome biogenesis > large ribosomal subunit (LSU) > LSU proteome > component RPL26
Identifier: 17.1.2.1.26
Parent bin: Protein biosynthesis > ribosome biogenesis > large ribosomal subunit (LSU) > LSU proteome
